MapMan bin: Coenzyme metabolism > prenylquinone biosynthesis > 4-hydroxybenzoate biosynthesis
Species: Brachypodium distachyon
Database: MapMan bin assignment (PLAZA 5.0)
Identifier: 7.8.1
Parent bin: Coenzyme metabolism > prenylquinone biosynthesis
Child terms with annotated genes: Coenzyme metabolism > prenylquinone biosynthesis > 4-hydroxybenzoate biosynthesis > p-coumarate:CoA ligase (4CL) (5)

Coenzyme metabolism > prenylquinone biosynthesis > 4-hydroxybenzoate biosynthesis > p-coumarate:CoA ligase (4CL) (5):
LOC100836460, LOC100845913, LOC100826883, LOC100842862, LOC100842528
